# DNA damage response > homologous recombination repair (HR) > DNA resection MRE11-RAD50-NBS1 (MRN) complex > component RAD50

Organism: Zostera marina
Source: MapMan bin assignment (PLAZA 5.0)

Genes assigned to this bin (1):
- Zosma04g01470

Identifier: 14.3.3.2
Parent bin: DNA damage response > homologous recombination repair (HR) > DNA resection MRE11-RAD50-NBS1 (MRN) complex
